Nucleotide biosynthesis

Organism: Caenorhabditis elegans
Source: Reactome R-CEL-8956320; GO: nucleobase-containing small molecule biosynthetic process (GO:0034404)

Inferred computationally, by protein orthology, from the curated human pathway; names of forms and residue numbers follow that pathway's proteins.

References, PMID: 1574589, 6105839

Part of: Nucleotide metabolism
Contains the pathways:
- Purine ribonucleoside monophosphate biosynthesis
- Pyrimidine biosynthesis

Members (sub-pathways included) (12): F38B6.4, T22D1.3, adsl-1, adss-1, atic-1, dhod-1, gmps-1, paic-1, pfas-1, ppat-1, pyr-1, umps-1